3',5'-cyclic AMP degradation in Hylia prasina

Class: Purine metabolism. Proteins placed by automatic annotation (unreviewed entries).

Sub-pathway: AMP from 3',5'-cyclic AMP
Step 1 of 1: 3',5'-cyclic-AMP phosphodiesterase (EC 3.1.4.53). Genes: Pde4d (HYLPRA_R05560, A0A7K5W651), Pde4b (HYLPRA_R14162, A0A7K5WRW4)
  3',5'-cyclic AMP + H2O = AMP + H(+) [RHEA:25277]
